Cysteine formation from homocysteine

Organism: Drosophila melanogaster
Source: Reactome R-DME-1614603; GO: transsulfuration (GO:0019346)

Inferred computationally, by protein orthology, from the curated human pathway; names of forms and residue numbers follow that pathway's proteins.

Evidence (PubMed): 20817827, 15497768

Part of: Sulfur amino acid metabolism

Steps in order:

Step 1: L-homocysteine + L-serine => H2O + L,L-cystathionine
Reaction: HCYS + L-Ser => H2O + L-Cystathionine
Compartment: cytosol
Catalyst: PXLP-K119-CBS tetramer, cystathionine beta-synthase activity (EC 4.2.1.22)
Where:
  HCYS = L-homocysteine zwitterion
  L-Ser = L-serine zwitterion
  L-Cystathionine = L-cystathionine dizwitterion
  PXLP-K119-CBS tetramer = complex of 4 PXLP-K119-CBS (Cbs), 2 ferroheme
  PXLP-K119-CBS (Cbs): with N6-pyridoxal phosphate-L-lysine at 119
  ferroheme = ferroheme b(2-)
Evidence (PubMed): 10052942, 11524006
Follows, from another pathway: AHCY:NAD+ tetramer hydrolyses AdoHcy (in Sulfur amino acid metabolism)
Next: step 2

Step 2: PXLP-K212-CTH cleaves L-Cystathionine
Reaction: H2O + L-Cystathionine => L-Cys + NH4+ + 2OBUTA
Compartment: cytosol
Catalyst: PXLP-K212-CTH tetramer, cystathionine gamma-lyase activity (EC 4.4.1.1)
Where:
  L-Cys = L-cysteine zwitterion
  2OBUTA = 2-oxobutanoate
  PXLP-K212-CTH tetramer = complex of 4 PXLP-K212-CTH
  PXLP-K212-CTH: with N6-pyridoxal phosphate-L-lysine at 212
Evidence (PubMed): 10212249, 19261609
Leads on, in another pathway, to: Excess cysteine yields lanthionine and H2S (in Degradation of cysteine and homocysteine); Cysteine is degraded to pyruvate and H2S (in Degradation of cysteine and homocysteine); CDO1:Fe2+ oxidises L-Cys to 3-Sulfinoalanine (in Degradation of cysteine and homocysteine)

Genes (2): Cbs, Cth